Organism: Sparus aurata. Proteins placed by automatic annotation (unreviewed entries).

Member: phosphoenolpyruvate carboxykinase (GTP) (EC 4.1.1.32). Genes: pck1 (A0A671UQA2)
  oxaloacetate + GTP = phosphoenolpyruvate + GDP + CO2 [RHEA:10388]
  L-seryl-[protein] + GTP = O-phospho-L-seryl-[protein] + GDP + H(+) [RHEA:64020]
Member: fructose-bisphosphatase (EC 3.1.3.11). Genes: fbp1b (A0A671VE97), fbp2 (A0A671WJT9)
  beta-D-fructose 1,6-bisphosphate + H2O = beta-D-fructose 6-phosphate + phosphate [RHEA:11064]
Member: glucose-6-phosphatase (EC 3.1.3.9). Genes: g6pc1a.2 (A0A671XN38)
  D-glucose 6-phosphate + H2O = D-glucose + phosphate [RHEA:16689]
Member: triose-phosphate isomerase (EC 5.3.1.1); methylglyoxal synthase (EC 4.2.3.3). Genes: LOC115578697 (A0A671TGY2), tpi1b (A0A671Y7U2)
  D-glyceraldehyde 3-phosphate = dihydroxyacetone phosphate [RHEA:18585]
  dihydroxyacetone phosphate = methylglyoxal + phosphate [RHEA:17937]
Member: pyruvate carboxylase (EC 6.4.1.1). Genes: pc (A0A671YZ63)
  hydrogencarbonate + pyruvate + ATP = oxaloacetate + ADP + phosphate + H(+) [RHEA:20844]
Other members. Genes: Q98UF8, LOC115570473 (A0A671VJF7), G6PC2 (A0A671WR84), g6pc1a.1 (A0A671XQG5), g6pc3 (A0A671YHL6), pc (A0A671YZ78)

Pathway: gluconeogenesis (carbohydrate biosynthesis) in Sparus aurata.
